Coenzyme A biosynthesis in Umboniibacter marinipuniceus

Class: Cofactor biosynthesis. Proteins placed by automatic annotation (unreviewed entries).

Sub-pathway: CoA from (R)-pantothenate
Step 1 of 5: pantothenate kinase (EC 2.7.1.33). Genes: coaX (DFR27_2406, A0A3M0A1H5)
  (R)-pantothenate + ATP = (R)-4'-phosphopantothenate + ADP + H(+) [RHEA:16373]
Step 3 of 5: phosphopantothenoylcysteine decarboxylase (EC 4.1.1.36); phosphopantothenate--cysteine ligase (CTP) (EC 6.3.2.5). Genes: coaBC (DFR27_0027, A0A3M0AB27)
  N-[(R)-4-phosphopantothenoyl]-L-cysteine + H(+) = (R)-4'-phosphopantetheine + CO2 [RHEA:16793]
  (R)-4'-phosphopantothenate + L-cysteine + CTP = N-[(R)-4-phosphopantothenoyl]-L-cysteine + CMP + diphosphate + H(+) [RHEA:19397]
Step 4 of 5: pantetheine-phosphate adenylyltransferase (EC 2.7.7.3). Genes: coaD (DFR27_0034, A0A3M0ABZ4)
  (R)-4'-phosphopantetheine + ATP + H(+) = 3'-dephospho-CoA + diphosphate [RHEA:19801]
Step 5 of 5: dephospho-CoA kinase (EC 2.7.1.24). Genes: coaE (DFR27_1782, A0A3M0AJW8)
  3'-dephospho-CoA + ATP = ADP + CoA + H(+) [RHEA:18245]
